Valine, leucine and isoleucine biosynthesis in Aeromonas bestiarum
Subsystem of Aeromonas_bestiarum_S9_bc9__testmultiplegenomes_RAST_fbamodel_SEED_model (TheMEMOLab/SalmonMicrobialGenomeAtlas_SMGA), a genome-scale metabolic model of Aeromonas bestiarum. It holds 11 reactions and 13 genes.
The model file names no subsystems; reactions are grouped by the subsystem or pathway that their identifiers have in BiGG, VMH, KEGG or MetaCyc, so a group may be only a fragment of its pathway.

- NADP + 2,3-Dihydroxy-3-methylvalerate <=> NADPH + H+ + (R)-3-Hydroxy-3-methyl-2-oxopentanoate in the cytosol_0. 2 3 Dihydroxy 3 methylpentanoate NADP plus oxidoreductase isomerizing (EC 1.1.1.86), encoded by Aeromonas_bestiarum_S9_bc9__testmultiplegenomes.RAST.CDS.3549.
- Pyruvate + L-Valine <=> L-Alanine + 3-Methyl-2-oxobutanoate in the cytosol_0. L-Valine:pyruvate aminotransferase (EC 2.6.1.66), encoded by Aeromonas_bestiarum_S9_bc9__testmultiplegenomes.RAST.CDS.3609.
- H2O + Acetyl-CoA + 3-Methyl-2-oxobutanoate => CoA + H+ + 2-Isopropylmalate in the cytosol_0. acetyl CoA 3 methyl 2 oxobutanoate C acetyltransferase thioester hydrolysing carboxymethyl forming (EC 2.3.3.13, 4.1.3.12), encoded by Aeromonas_bestiarum_S9_bc9__testmultiplegenomes.RAST.CDS.2786 or Aeromonas_bestiarum_S9_bc9__testmultiplegenomes.RAST.CDS.818.
- 2-Isopropylmalate <=> H2O + 2-Isopropylmaleate in the cytosol_0. 2-Isopropylmalate hydro-lyase (EC 4.2.1.33), encoded by Aeromonas_bestiarum_S9_bc9__testmultiplegenomes.RAST.CDS.2789 or (Aeromonas_bestiarum_S9_bc9__testmultiplegenomes.RAST.CDS.2788 and Aeromonas_bestiarum_S9_bc9__testmultiplegenomes.RAST.CDS.2789) or Aeromonas_bestiarum_S9_bc9__testmultiplegenomes.RAST.CDS.2788.
- 3-Isopropylmalate <=> H2O + 2-Isopropylmaleate in the cytosol_0. 3-Isopropylmalate hydro-lyase (EC 4.2.1.33), encoded by Aeromonas_bestiarum_S9_bc9__testmultiplegenomes.RAST.CDS.2789 or (Aeromonas_bestiarum_S9_bc9__testmultiplegenomes.RAST.CDS.2789 and Aeromonas_bestiarum_S9_bc9__testmultiplegenomes.RAST.CDS.2788) or Aeromonas_bestiarum_S9_bc9__testmultiplegenomes.RAST.CDS.2788.
- NAD + 3-Isopropylmalate <=> NADH + H+ + 2-isopropyl-3-oxosuccinate in the cytosol_0. 3-Isopropylmalate:NAD+ oxidoreductase (EC 1.1.1.85), encoded by Aeromonas_bestiarum_S9_bc9__testmultiplegenomes.RAST.CDS.2787.
- H+ + 2-isopropyl-3-oxosuccinate => CO2 + 4MOP in the cytosol_0. 2-Oxo-4-methyl-3-carboxypentanoate decarboxylation, encoded by unknown gene.
- 2,3-Dihydroxy-3-methylvalerate => H2O + 3MOP in the cytosol_0. 2 3 Dihydroxy 3 methylpentanoate hydro lyase (EC 4.2.1.9), encoded by Aeromonas_bestiarum_S9_bc9__testmultiplegenomes.RAST.CDS.3781.
- NADH + CO2 + 2-Oxobutyrate <=> NAD + D-erythro-3-Methylmalate in the cytosol_0. 2R 3S 3 methylmalate NAD plus oxidoreductase (EC 1.1.1.85), encoded by Aeromonas_bestiarum_S9_bc9__testmultiplegenomes.RAST.CDS.2787.
- NADP + 2,3-Dihydroxy-isovalerate <=> NADPH + H+ + 2-Oxo-3-hydroxyisovalerate in the cytosol_0. 2 3 Dihydroxy 3 methylbutanoate NADP plus oxidoreductase isomerizing (EC 1.1.1.86), encoded by Aeromonas_bestiarum_S9_bc9__testmultiplegenomes.RAST.CDS.3549.
- Pyruvate + H+ + 2-Oxobutyrate => CO2 + 2-Aceto-2-hydroxybutanoate in the cytosol_0. pyruvate 2 oxobutanoate acetaldehydetransferase decarboxylating (EC 2.2.1.6), encoded by Aeromonas_bestiarum_S9_bc9__testmultiplegenomes.RAST.CDS.2500 or (Aeromonas_bestiarum_S9_bc9__testmultiplegenomes.RAST.CDS.3778 or Aeromonas_bestiarum_S9_bc9__testmultiplegenomes.RAST.CDS.2780) or (Aeromonas_bestiarum_S9_bc9__testmultiplegenomes.RAST.CDS.2778 or Aeromonas_bestiarum_S9_bc9__testmultiplegenomes.RAST.CDS.3779).